p53 signaling pathway - Moschus berezovskii (Chinese forest musk deer)
KEGG pathway mbez04115
Organism: Moschus berezovskii (Chinese forest musk deer) (Eukaryotes > Animals > Mammals > Artiodactyla)
Projected from a reference pathway through KEGG orthologs, so not all of it need apply to this organism.
Class: Cellular Processes > Cell growth and death

p53 activation is induced by a number of stress signals, including DNA damage, oxidative stress and activated oncogenes. The p53 protein is employed as a transcriptional activator of p53-regulated genes. This results in three major outputs; cell cycle arrest, cellular senescence or apoptosis. Other p53-regulated gene functions communicate with adjacent cells, repair the damaged DNA or set up positive and negative feedback loops that enhance or attenuate the functions of the p53 protein and integrate these stress responses with other signal transduction pathways.

Interactions and regulation (reference wiring, genes placed by orthology)
  Key: -> activation, -| inhibition, => induced expression, =| repressed expression, --- binding, -+- dissociation, ..> indirect effect, -/- lost interaction, ... state change.
  ATM -> CHEK2; TP53 (phosphorylation)
  CHEK2 -> TP53 (phosphorylation)
  TP53 -> MDM2
  TP53 => CDKN1A; SFN; RPRM; GADD45A/GADD45B; GTSE1; FAS; PIDD1; 129556896 [TNFRSF10A_B]; BAX; PMAIP1; TP53I3/EI24; SHISA5; PERP; SIAH1 group (SIAH1, 129534963 [SIAH1], 129534994 [SIAH1], 129536227 [SIAH1], 129557406 [SIAH1]); IGFBP3; SERPINE1; ADGRB1; CD82; THBS1; SERPINB5; DDB2; RRM2/RRM2B/129539405 [RRM2]; SESN3/SESN1/SESN2; PTEN; TSC2; STEAP3; MDM2; COP1; RCHY1; CCNG1/CCNG2; PPM1D; TP73; SIVA1; AIFM2; ZNF385A
  SFN -| the complex of CDK1 + CCNB1 group (CCNB1, CCNB2, 129551652 [CCNB1], 129553550 [CCNB1])
  CDKN1A -| the complex of CDK4/CDK6 + CCND1/CCND2/CCND3; the complex of CDK2/129551017 [CDK2]/129562125 [CDK2] + CCNE1/CCNE2
  GADD45A/GADD45B -| the complex of CDK1 + CCNB1 group
  129556896 [TNFRSF10A_B] ..> CASP8
  CASP8 -> CASP3
  SIVA1 -| BCL2L1/129538419 [BCL2L1]; BCL2
  BCL2 -| BAX
  BCL2L1/129538419 [BCL2L1] -| BAX
  SIAH1 group ..> CYCS/129536239 [CYC]/129538389 [CYC]
  CYCS/129536239 [CYC]/129538389 [CYC] -> CASP9
  CASP9 -> CASP3
  IGFBP3 -| IGF1
  ATR -> CHEK1; TP53 (phosphorylation)
  CHEK1 -> TP53 (phosphorylation)
  129557536 [CDKN2A] -| MDM2
  BBC3 => TP53
  BID ..> CYCS/129536239 [CYC]/129538389 [CYC]
  APAF1 -> CASP9
  MDM4/129553038 [MDM4] -> MDM2
  MDM4/129553038 [MDM4] -| TP53
  PPP1R13L -| TP53

Genes
  129534963: E3 ubiquitin-protein ligase SIAH1-like [K04506; EC 2.3.2.27]
  129534994: E3 ubiquitin-protein ligase SIAH1-like [K04506; EC 2.3.2.27]
  MDM2 (129535751): E3 ubiquitin-protein ligase Mdm2 isoform X1 [K06643; EC 2.3.2.27]
  ZNF385A (129535853): zinc finger protein 385A isoform X1 [K26543]
  IGF1 (129535856): insulin-like growth factor I isoform X1 [K05459]
  APAF1 (129535887): apoptotic protease-activating factor 1 isoform X1 [K02084]
  129536227: E3 ubiquitin-protein ligase SIAH1-like [K04506; EC 2.3.2.27]
  129536239: cytochrome c [K08738]
  CCND2 (129536390): G1/S-specific cyclin-D2 [K10151]
  CDK4 (129536501): cyclin-dependent kinase 4 [K02089; EC 2.7.11.22]
  CDK2 (129536910): cyclin-dependent kinase 2 isoform X1 [K02206; EC 2.7.11.22]
  GTSE1 (129536930): G2 and S phase-expressed protein 1 isoform X1 [K10129]
  BID (129537261): BH3-interacting domain death agonist isoform X1 [K04726]
  SFN (129537856): 14-3-3 protein sigma [K06644]
  STEAP3 (129538013): metalloreductase STEAP3 [K10142; EC 1.16.1.-]
  CASP8 (129538041): caspase-8 [K04398; EC 3.4.22.61]
  SESN2 (129538117): sestrin-2 [K20394]
  RPRM (129538187): protein reprimo [K10128]
  129538389: cytochrome c [K08738]
  129538419: Bcl-2-like 1 (apoptosis regulator Bcl-X) [K04570]
  PMAIP1 (129539258): phorbol-12-myristate-13-acetate-induced protein 1 [K10131]
  129539405: ribonucleoside-diphosphate reductase subunit M2-like [K10808; EC 1.17.4.1]
  TP53I3 (129539495): quinone oxidoreductase PIG3 [K10133; EC 1.6.5.5]
  PPM1D (129539512): protein phosphatase 1D isoform X1 [K10147; EC 3.1.3.16]
  RRM2 (129539805): ribonucleoside-diphosphate reductase subunit M2 [K10808; EC 1.17.4.1]
  GADD45A (129541549): growth arrest and DNA damage-inducible protein GADD45 alpha [K04402]
  CHEK2 (129542403): serine/threonine-protein kinase Chk2 [K06641; EC 2.7.11.1]
  TP53 (129543141): cellular tumor antigen p53 [K04451]
  CDKN1A (129543530): cyclin-dependent kinase inhibitor 1 [K06625]
  CCND3 (129543836): G1/S-specific cyclin-D3 [K10152]
  TSC2 (129545260): tuberin isoform X1 [K07207]
  SERPINE1 (129545661): plasminogen activator inhibitor 1 isoform X1 [K03982]
  BAX (129546572): apoptosis regulator BAX isoform X1 [K02159]
  BBC3 (129546622): bcl-2-binding component 3 isoform X1 [K10132]
  PPP1R13L (129546671): relA-associated inhibitor isoform X1 [K27356]
  CCNE1 (129546919): G1/S-specific cyclin-E1 isoform X1 [K06626]
  ATR (129546928): serine/threonine-protein kinase ATR [K06640; EC 2.7.11.1]
  SIAH1 (129547127): E3 ubiquitin-protein ligase SIAH1 isoform X1 [K04506; EC 2.3.2.27]
  SHISA5 (129547803): protein shisa-5 isoform X1 [K10135]
  PIDD1 (129548608): p53-induced death domain-containing protein 1 isoform X1 [K10130]
  CCND1 (129548664): G1/S-specific cyclin-D1 [K04503]
  CHEK1 (129548956): serine/threonine-protein kinase Chk1 [K02216; EC 2.7.11.1]
  EI24 (129548958): etoposide-induced protein 2.4 homolog [K10134]
  CASP3 (129549305): caspase-3 [K02187; EC 3.4.22.56]
  BCL2 (129549902): apoptosis regulator Bcl-2 isoform X1 [K02161]
  SERPINB5 (129549906): serpin B5 [K10139]
  SIVA1 (129550707): apoptosis regulatory protein Siva [K22744]
  129551017: cyclin-dependent kinase 2-like [K02206; EC 2.7.11.22]
  COP1 (129551348): E3 ubiquitin-protein ligase COP1 isoform X1 [K10143; EC 2.3.2.27]
  CASP9 (129551377): caspase-9 [K04399; EC 3.4.22.62]
  TP73 (129551456): tumor protein p73 isoform X1 [K10148]
  GORAB (129551575): RAB6-interacting golgin [K19748]
  129551652: G2/mitotic-specific cyclin-B1 [K05868]
  MDM4 (129551769): protein Mdm4 isoform X1 [K10127]
  CDK6 (129552220): cyclin-dependent kinase 6 [K02091; EC 2.7.11.22]
  CYCS (129552526): cytochrome c [K08738]
  IGFBP3 (129552547): insulin-like growth factor-binding protein 3 [K10138]
  CCNB1 (129553034): G2/mitotic-specific cyclin-B1 [K05868]
  129553038: protein Mdm4 [K10127]
  129553550: G2/mitotic-specific cyclin-B1 [K05868]
  SESN3 (129554271): sestrin-3 isoform X1 [K10141]
  ATM (129554297): serine-protein kinase ATM isoform X1 [K04728; EC 2.7.11.1]
  CD82 (129554776): CD82 antigen [K06509]
  DDB2 (129554816): DNA damage-binding protein 2 isoform X1 [K10140]
  FAS (129555563): tumor necrosis factor receptor superfamily member 6 [K04390]
  PTEN (129555578): phosphatidylinositol 3,4,5-trisphosphate 3-phosphatase and dual-specificity protein phosphatase PTEN [K01110; EC 3.1.3.16, 3.1.3.48, 3.1.3.67]
  AIFM2 (129555758): ferroptosis suppressor protein 1 isoform X1 [K22745]
  CDK1 (129555810): cyclin-dependent kinase 1 isoform X1 [K02087; EC 2.7.11.22, 2.7.11.23]
  129556896: tumor necrosis factor receptor superfamily member 10B-like isoform X1 [K04722]
  129557406: E3 ubiquitin-protein ligase SIAH1-like [K04506; EC 2.3.2.27]
  129557536: cyclin-dependent kinase inhibitor 2A [K06621]
  GADD45B (129558359): growth arrest and DNA damage-inducible protein GADD45 beta [K04402]
  CCNG1 (129558529): cyclin-G1 [K10145]
  RRM2B (129560322): ribonucleoside-diphosphate reductase subunit M2 B [K10808; EC 1.17.4.1]
  CCNE2 (129560436): G1/S-specific cyclin-E2 isoform X1 [K06626]
  ADGRB1 (129560511): adhesion G protein-coupled receptor B1 [K04596]
  PERP (129561028): p53 apoptosis effector related to PMP-22 [K10136]
  SESN1 (129561124): sestrin-1 isoform X1 [K10141]
  RCHY1 (129561779): RING finger and CHY zinc finger domain-containing protein 1 isoform X1 [K10144; EC 2.3.2.27]
  BCL2L1 (129562040): bcl-2-like protein 1 [K04570]
  129562125: cyclin-dependent kinase 2-like [K02206; EC 2.7.11.22]
  CCNG2 (129562152): cyclin-G2 [K10146]
  THBS1 (129562363): thrombospondin-1 isoform X1 [K16857]
  CCNB2 (129563160): G2/mitotic-specific cyclin-B2 [K21770]

Related pathways
  Cell cycle; Apoptosis; Cellular senescence
